Glycerol degradation via glycerol kinase pathway in Suipraeoptans intestinalis

Class: Polyol metabolism. Proteins placed by automatic annotation (unreviewed entries).

Sub-pathway: sn-glycerol 3-phosphate from glycerol
Step 1 of 1: glycerol kinase (EC 2.7.1.30). Genes: glpK (FYJ34_03585, A0A6N7V286)
  glycerol + ATP = sn-glycerol 3-phosphate + ADP + H(+) [RHEA:21644]
